Organism: Megalodesulfovibrio gigas DSM 1382 = ATCC 19364. Proteins placed by automatic annotation (unreviewed entries).

Member: D-alanine--D-alanine ligase (EC 6.3.2.4). Genes: ddl (DGI_0741, T2G8P0)
  2 D-alanine + ATP = D-alanyl-D-alanine + ADP + phosphate + H(+) [RHEA:11224]
Member: UDP-N-acetylmuramate dehydrogenase (EC 1.3.1.98). Genes: murB (DGI_1249, T2GA13)
  UDP-N-acetyl-alpha-D-muramate + NADP(+) = UDP-N-acetyl-3-O-(1-carboxyvinyl)-alpha-D-glucosamine + NADPH + H(+) [RHEA:12248]
Member: UDP-N-acetylmuramoyl-L-alanine--D-glutamate ligase (EC 6.3.2.9). Genes: murD (DGI_0347, T2G6R0)
  UDP-N-acetyl-alpha-D-muramoyl-L-alanine + D-glutamate + ATP = UDP-N-acetyl-alpha-D-muramoyl-L-alanyl-D-glutamate + ADP + phosphate + H(+) [RHEA:16429]
Member: UDP-N-acetylglucosamine 1-carboxyvinyltransferase (EC 2.5.1.7). Genes: murA (DGI_0448, T2G8X1)
  phosphoenolpyruvate + UDP-N-acetyl-alpha-D-glucosamine = UDP-N-acetyl-3-O-(1-carboxyvinyl)-alpha-D-glucosamine + phosphate [RHEA:18681]
Member: UDP-N-acetylmuramate--L-alanine ligase (EC 6.3.2.8). Genes: murC (DGI_0344, T2G8P1)
  UDP-N-acetyl-alpha-D-muramate + L-alanine + ATP = UDP-N-acetyl-alpha-D-muramoyl-L-alanine + ADP + phosphate + H(+) [RHEA:23372]
Member: UDP-N-acetylmuramoyl-L-alanyl-D-glutamate--2,6-diaminopimelate ligase (EC 6.3.2.13). Genes: murE (DGI_0350, T2G7K7)
  UDP-N-acetyl-alpha-D-muramoyl-L-alanyl-D-glutamate + meso-2,6-diaminopimelate + ATP = UDP-N-acetyl-alpha-D-muramoyl-L-alanyl-gamma-D-glutamyl-meso-2,6-diaminopimelate + ADP + phosphate + H(+) [RHEA:23676]
Member: peptidoglycan glycosyltransferase (EC 2.4.99.28). Genes: rodA (DGI_0656, T2G8G8), DGI_0898 (T2G9D6), DGI_1270 (T2GA29), DGI_1323 (T2GAH1), DGI_2860 (T2GFC1)
  [GlcNAc-(1->4)-Mur2Ac(oyl-L-Ala-gamma-D-Glu-L-Lys-D-Ala-D-Ala)](n)-di-trans,octa-cis-undecaprenyl diphosphate + beta-D-GlcNAc-(1->4)-Mur2Ac(oyl-L-Ala-gamma-D-Glu-L-Lys-D-Ala-D-Ala)-di-trans,octa-cis-undecaprenyl diphosphate = [GlcNAc-(1->4)-Mur2Ac(oyl-L-Ala-gamma-D-Glu-L-Lys-D-Ala-D-Ala)](n+1)-di-trans,octa-cis-undecaprenyl diphosphate + di-trans,octa-cis-undecaprenyl diphosphate + H(+) [RHEA:23708]
Member: UDP-N-acetylmuramoyl-tripeptide--D-alanyl-D-alanine ligase (EC 6.3.2.10). Genes: murF (DGI_0349, T2G8P6)
  D-alanyl-D-alanine + UDP-N-acetyl-alpha-D-muramoyl-L-alanyl-gamma-D-glutamyl-meso-2,6-diaminopimelate + ATP = UDP-N-acetyl-alpha-D-muramoyl-L-alanyl-gamma-D-glutamyl-meso-2,6-diaminopimeloyl-D-alanyl-D-alanine + ADP + phosphate + H(+) [RHEA:28374]
Member: phospho-N-acetylmuramoyl-pentapeptide-transferase (EC 2.7.8.13). Genes: mraY (DGI_0348, T2G805)
  UDP-N-acetyl-alpha-D-muramoyl-L-alanyl-gamma-D-glutamyl-meso-2,6-diaminopimeloyl-D-alanyl-D-alanine + di-trans,octa-cis-undecaprenyl phosphate = di-trans,octa-cis-undecaprenyl diphospho-N-acetyl-alpha-D-muramoyl-L-alanyl-D-glutamyl-meso-2,6-diaminopimeloyl-D-alanyl-D-alanine + UMP [RHEA:28386]
Member: undecaprenyldiphospho-muramoylpentapeptide beta-N-acetylglucosaminyltransferase (EC 2.4.1.227). Genes: murG (DGI_0345, T2G7K3)
  di-trans,octa-cis-undecaprenyl diphospho-N-acetyl-alpha-D-muramoyl-L-alanyl-D-glutamyl-meso-2,6-diaminopimeloyl-D-alanyl-D-alanine + UDP-N-acetyl-alpha-D-glucosamine = di-trans,octa-cis-undecaprenyl diphospho-[N-acetyl-alpha-D-glucosaminyl-(1->4)]-N-acetyl-alpha-D-muramoyl-L-alanyl-D-glutamyl-meso-2,6-diaminopimeloyl-D-alanyl-D-alanine + UDP + H(+) [RHEA:31227]
Other members. Genes: murJ (DGI_0450, T2G7U7), DGI_1159 (T2GA67), DGI_2158 (T2GCL3), murJ (DGI_2884, T2GES3)

Pathway: peptidoglycan biosynthesis (cell wall biogenesis) in Megalodesulfovibrio gigas DSM 1382 = ATCC 19364.
